Pathway: Thiamine metabolism - Pseudosulfitobacter pseudonitzschiae
KEGG pathway spse00730
Organism: Pseudosulfitobacter pseudonitzschiae (Prokaryotes > Bacteria > Alphaproteobacteria > Pseudosulfitobacter)
The steps and any description are KEGG's general ones. This genome's genes are matched to them by orthology.
Class: Metabolism > Metabolism of cofactors and vitamins

## Thiamine salvage pathway, HMP/HET => TMP (module M00899, partly present)
1) 5-(2-Hydroxyethyl)-4-methylthiazole => 4-Methyl-5-(2-phosphooxyethyl)thiazole. Reaction R04448. No gene is listed for this step.
2) New starting compound: 4-Amino-5-hydroxymethyl-2-methylpyrimidine => 4-Amino-2-methyl-5-(phosphooxymethyl)pyrimidine. ATP + 4-Amino-5-hydroxymethyl-2-methylpyrimidine <=> ADP + 4-Amino-2-methyl-5-(phosphooxymethyl)pyrimidine (R03471, EC 2.7.1.49). Catalysed by hydroxymethylpyrimidine/phosphomethylpyrimidine kinase: thiD (SULPSESMR1_04973).
3) 4-Amino-2-methyl-5-(phosphooxymethyl)pyrimidine => 4-Amino-5-hydroxymethyl-2-methylpyrimidine diphosphate. ATP + 4-Amino-2-methyl-5-(phosphooxymethyl)pyrimidine <=> ADP + 4-Amino-5-hydroxymethyl-2-methylpyrimidine diphosphate (R04509, EC 2.7.4.7). Catalysed by hydroxymethylpyrimidine/phosphomethylpyrimidine kinase: thiD.
4) 4-Amino-5-hydroxymethyl-2-methylpyrimidine diphosphate + 4-Methyl-5-(2-phosphooxyethyl)thiazole => Thiamin monophosphate. 4-Amino-5-hydroxymethyl-2-methylpyrimidine diphosphate + 4-Methyl-5-(2-phosphooxyethyl)thiazole <=> Diphosphate + Thiamin monophosphate (R03223, EC 2.5.1.3). Catalysed by thiamine-phosphate pyrophosphorylase: SULPSESMR1_01602, thiE (SULPSESMR1_04969).

## Further reactions
* 1-Deoxy-D-xylulose 5-phosphate + Iminoglycine + Thiocarboxy-[sulfur-carrier protein] => 2-[(2R,5Z)-2-Carboxy-4-methylthiazol-5(2H)-ylidene]ethyl phosphate. 1-Deoxy-D-xylulose 5-phosphate + Iminoglycine + Thiocarboxy-[sulfur-carrier protein] <=> 2-[(2R,5Z)-2-Carboxy-4-methylthiazol-5(2H)-ylidene]ethyl phosphate + Sulfur-carrier protein + 2 H2O (R10247, EC 2.8.1.10). Catalysed by thiazole synthase: thiG (SULPSESMR1_04970).
* 4-Amino-5-hydroxymethyl-2-methylpyrimidine diphosphate + 2-(2-Carboxy-4-methylthiazol-5-yl)ethyl phosphate => Thiamin monophosphate. 4-Amino-5-hydroxymethyl-2-methylpyrimidine diphosphate + 2-(2-Carboxy-4-methylthiazol-5-yl)ethyl phosphate <=> Thiamin monophosphate + Diphosphate + CO2 (R10712, EC 2.5.1.3). Catalysed by thiamine-phosphate pyrophosphorylase: SULPSESMR1_01602, thiE.
* Glycine => Iminoglycine. Glycine + Oxygen <=> Iminoglycine + Hydrogen peroxide (R07463, EC 1.4.3.19). Catalysed by glycine oxidase: thiO (SULPSESMR1_03471), thiO (SULPSESMR1_04972).
* Thiamin monophosphate => Thiamine. Thiamin monophosphate + H2O <=> Thiamine + Orthophosphate (R02135, EC 3.1.3.1, 3.1.3.100). Catalysed by alkaline phosphatase: phoA (SULPSESMR1_00720); ribosome biogenesis GTPase / thiamine phosphate phosphatase: rsgA (SULPSESMR1_00932).
* Thiamin diphosphate => Thiamin monophosphate. Thiamin diphosphate + H2O <=> Thiamin monophosphate + Orthophosphate (R00615, EC 3.6.1.-). Catalysed by ribosome biogenesis GTPase / thiamine phosphate phosphatase: rsgA.
* Thiamin diphosphate => Thiamin triphosphate. Thiamin diphosphate + ADP <=> Thiamin triphosphate + AMP (R11319, EC 2.7.4.3). Catalysed by adenylate kinase: adk (SULPSESMR1_01006), adk (SULPSESMR1_02586).
* Thiamine => 4-Amino-5-hydroxymethyl-2-methylpyrimidine + 5-(2-Hydroxyethyl)-4-methylthiazole. Thiamine + H2O <=> 4-Amino-5-hydroxymethyl-2-methylpyrimidine + 5-(2-Hydroxyethyl)-4-methylthiazole + H+ (R02133, EC 3.5.99.2). Catalysed by thiaminase (transcriptional activator TenA): tenA (SULPSESMR1_04966).
* 4-Amino-5-aminomethyl-2-methylpyrimidine => 4-Amino-5-hydroxymethyl-2-methylpyrimidine. 4-Amino-5-aminomethyl-2-methylpyrimidine + H2O <=> 4-Amino-5-hydroxymethyl-2-methylpyrimidine + Ammonia (R09993, EC 3.5.99.2). Catalysed by thiaminase (transcriptional activator TenA): tenA.
* D-Glyceraldehyde 3-phosphate + Pyruvate => 1-Deoxy-D-xylulose 5-phosphate. Pyruvate + D-Glyceraldehyde 3-phosphate <=> 1-Deoxy-D-xylulose 5-phosphate + CO2 (R05636, EC 2.2.1.7). Catalysed by 1-deoxy-D-xylulose-5-phosphate synthase: dxs (SULPSESMR1_03031).
* [Enzyme]-cysteine + L-Cysteine => [Enzyme]-S-sulfanylcysteine. [Enzyme]-cysteine + L-Cysteine <=> [Enzyme]-S-sulfanylcysteine + L-Alanine (R07460, EC 2.8.1.7). Catalysed by cysteine desulfurase: nifS (SULPSESMR1_01566).
